Mureine biosynthesis in Mangrovivirga cuniculi R1DC9

Genome GCF_005166025.1 (Bacteroidota); 11 of 11 orthologous groups present.

- MurA, UDP-N-acetylglucosamine enolpyruvyl transferase (COG0766; EC 2.5.1.7): DCC35_RS16340 (WP_137091819.1, 436 aa)
- MurB, UDP-N-acetylmuramate dehydrogenase (COG0812; 1.3.1.98): DCC35_RS08810 (WP_137090435.1, 339 aa)
- MurC, UDP-N-acetylmuramate-alanine ligase (COG0773; EC 6.3.2.8): DCC35_RS07210 (WP_137090146.1, 464 aa), DCC35_RS14930 (WP_137091562.1, 454 aa)
- MurD, UDP-N-acetylmuramoylalanine-D-glutamate ligase (COG0771; EC 6.3.2.9): DCC35_RS07195 (WP_137090143.1, 451 aa)
- MurE, UDP-N-acetylmuramyl tripeptide synthase (COG0769; EC 6.3.2.13): DCC35_RS07185 (WP_137090141.1, 487 aa)
- MurF, UDP-N-acetylmuramyl pentapeptide synthase (COG0770; EC 6.3.2.10): DCC35_RS00945 (WP_137089015.1, 831 aa), DCC35_RS03140 (WP_137089426.1, 432 aa)
- Rfe, UDP-N-acetylmuramyl pentapeptide phosphotransferase/UDP-N-acetylglucosamine-1-phosphate transferase (COG0472; EC 2.7.8.13): DCC35_RS02955 (WP_217495908.1, 340 aa), DCC35_RS07190 (WP_137090142.1, 407 aa)
- MurG, UDP-N-acetylglucosamine:LPS N-acetylglucosamine transferase (COG0707; EC 2.4.1.227): DCC35_RS07205 (WP_137090145.1, 372 aa)
- MurI, Glutamate racemase (COG0796; EC 5.1.1.3): DCC35_RS17085 (WP_137091949.1, 269 aa)
- DdlA, D-alanine-D-alanine ligase (COG1181; EC 6.3.2.4): DCC35_RS09320 (WP_137090529.1, 358 aa)
- Alr, Alanine racemase (COG0787; EC 5.1.1.1): DCC35_RS00945 (WP_137089015.1, 831 aa), DCC35_RS02045 (WP_137089222.1, 383 aa), DCC35_RS18550 (WP_137092211.1, 388 aa)
